Folate biosynthesis in Agreia COWG

Genome GCF_904528075.1 (Actinomycetota); 8 of 9 orthologous groups present.

- FolE, GTP cyclohydrolase I (COG0302; EC 3.5.4.16): AGREI_RS12660 (WP_202564095.1, 194 aa)
  GTP + H2O = 7,8-dihydroneopterin 3'-triphosphate + formate + H(+)
- NIF3, GTP cyclohydrolase II (COG0327; EC 3.5.4.16): AGREI_RS08015 (WP_202567154.1, 272 aa)
  GTP + H2O = 7,8-dihydroneopterin 3'-triphosphate + formate + H(+)
- PhoA, Alkaline phosphatase (COG1785; EC 3.1.3.1): AGREI_RS09430 (WP_202563103.1, 635 aa)
  a phosphate monoester + H2O = an alcohol + phosphate
- FolB, Dihydroneopterin aldolase (COG1539; EC 4.1.2.25): AGREI_RS12650 (WP_202564094.1, 300 aa)
  7,8-dihydroneopterin = 6-hydroxymethyl-7,8-dihydropterin + glycolaldehyde
- FolK, 7,8-dihydro-6-hydroxymethylpterin-pyrophosphokinase (COG0801; EC 2.7.6.3): AGREI_RS12650 (WP_202564094.1, 300 aa)
  6-hydroxymethyl-7,8-dihydropterin + ATP = (7,8-dihydropterin-6-yl)methyl diphosphate + AMP + H(+)
- FolP, Dihydropteroate synthase (COG0294; EC 2.5.1.15): AGREI_RS04380 (WP_202566295.1, 310 aa), AGREI_RS12655 (WP_202567476.1, 263 aa)
  (7,8-dihydropterin-6-yl)methyl diphosphate + 4-aminobenzoate = 7,8-dihydropteroate + diphosphate
- FolC, Folylpolyglutamate synthase/Dihydrofolate synthase (COG0285; EC 6.3.2.12;EC 6.3.2.17): AGREI_RS05850 (WP_202566746.1, 471 aa)
  7,8-dihydropteroate + L-glutamate + ATP = 7,8-dihydrofolate + ADP + phosphate + H(+); (6S)-5,6,7,8-tetrahydrofolyl-(gamma-L-Glu)(n) + L-glutamate + ATP = (6S)-5,6,7,8-tetrahydrofolyl-(gamma-L-Glu)(n+1) + ADP + phosphate + H(+)
- FolA, Dihydrofolate reductase (COG0262; EC 1.5.1.3): AGREI_RS03250 (WP_202566101.1, 171 aa), AGREI_RS03295 (WP_202566109.1, 185 aa)
  (6S)-5,6,7,8-tetrahydrofolate + NADP(+) = 7,8-dihydrofolate + NADPH + H(+)
Not found in this genome: FolE2 (COG1469)
